A KEGG organism pathway
Organism: Brevundimonas albigilva (Prokaryotes > Bacteria > Alphaproteobacteria > Brevundimonas)
Genes are placed on KEGG's reference pathway by orthology. The organism may not use every step.

Reactions
- UDP-glucose => UDP-6-sulfoquinovose. UDP-glucose + Sulfite <=> UDP-6-sulfoquinovose + H2O (R05775, EC 3.13.1.1). Catalysed by UDP-sulfoquinovose synthase: M8231_16215.
- (2R)-3-Sulfolactate <=> 3-Sulfopyruvate. (2R)-3-Sulfolactate + NAD+ <=> 3-Sulfopyruvate + NADH + H+ (R07136, EC 1.1.1.37). Catalysed by malate dehydrogenase: mdh (M8231_12820).

The pathway described above: Sulfoquinovose metabolism - Brevundimonas albigilva
KEGG pathway balb00566
